AMP biosynthesis via de novo pathway in Trinickia fusca

Class: Purine metabolism. Proteins placed by automatic annotation (unreviewed entries).

Sub-pathway: AMP from IMP
Step 1 of 2: adenylosuccinate synthase (EC 6.3.4.4). Genes: purA (D7S89_02630, A0A494XXW8)
  IMP + L-aspartate + GTP = N(6)-(1,2-dicarboxyethyl)-AMP + GDP + phosphate + 2 H(+) [RHEA:15753]
Step 2 of 2: adenylosuccinate lyase (EC 4.3.2.2). Genes: D7S89_08700 (A0A494XN08)
  N(6)-(1,2-dicarboxyethyl)-AMP = fumarate + AMP [RHEA:16853]
  (2S)-2-[5-amino-1-(5-phospho-beta-D-ribosyl)imidazole-4-carboxamido]succinate = 5-amino-1-(5-phospho-beta-D-ribosyl)imidazole-4-carboxamide + fumarate [RHEA:23920]
